EMBL GEMs Pedobacter cryoconitis PAMC 27485: Membrane Lipid Metabolism
Organism: Pedobacter cryoconitis PAMC 27485
43 reactions and 19 genes.
The model file names no subsystems; reactions are grouped by the subsystem or pathway that their identifiers have in BiGG, VMH, KEGG or MetaCyc, so a group may be only a fragment of its pathway.

1. Acetyl-CoA C-acyltransferase (decanoyl-CoA) (r), EC 2.3.1.9
   3-Oxododecanoyl-CoA + CoA => Acetyl-CoA + Decanoyl-CoA (n-C10:0CoA)  (cytosol)
   Genes: WP_068395658.1 or WP_068405806.1

2. Acetyl-CoA C-acetyltransferase, EC 2.3.1.9
   2 Acetyl-CoA <=> Acetoacetyl-CoA + CoA  (cytosol)
   Genes: WP_068395658.1 or WP_068405806.1

3. 3-hydroxyacyl-CoA dehydrogenase (acetoacetyl-CoA), EC 1.1.1.35
   Acetoacetyl-CoA + H+ + NADH <=> (S)-3-Hydroxybutanoyl-CoA + NAD+  (cytosol)
   Genes: WP_068399146.1

4. 3-hydroxyacyl-CoA dehydratase (3-hydroxybutanoyl-CoA), EC 4.2.1.55
   (S)-3-Hydroxybutanoyl-CoA <=> Crotonoyl-CoA + H2O  (cytosol)
   Genes: WP_068404112.1 or WP_068404831.1

5. Acyl-CoA dehydrogenase (butanoyl-CoA), EC 1.3.99.3
   Butanoyl-CoA + FAD <=> Crotonoyl-CoA + FADH2  (cytosol)
   Genes: WP_068407746.1

6. 3-ketoacyl-CoA thiolase, EC 2.3.1.9
   Acetoacetyl-CoA + CoA => 2 Acetyl-CoA  (cytosol)
   Genes: WP_068395658.1

7. Acetyl-CoA C-acyltransferase (butanoyl-CoA) (r), EC 2.3.1.9
   Acetyl-CoA + Butanoyl-CoA <=> 3-Oxohexanoyl-CoA + CoA  (cytosol)
   Genes: WP_068395658.1 or WP_068405806.1

8. 3-hydroxyacyl-CoA dehydrogenase (3-oxohexanoyl-CoA), EC 1.1.1.35
   3-Oxohexanoyl-CoA + H+ + NADH <=> (S)-3-Hydroxyhexanoyl-CoA + NAD+  (cytosol)
   Genes: WP_068399146.1 or WP_068405803.1

9. 3-hydroxyacyl-CoA dehydratase (3-hydroxyhexanoyl-CoA), EC 4.2.1.74
   (S)-3-Hydroxyhexanoyl-CoA <=> H2O + Trans-Hex-2-enoyl-CoA  (cytosol)
   Genes: WP_068404112.1 or WP_068404831.1

10. Acyl-CoA dehydrogenase (hexanoyl-CoA), EC 1.3.99.3
   FAD + Hexanoyl-CoA (n-C6:0CoA) <=> FADH2 + Trans-Hex-2-enoyl-CoA  (cytosol)
   Genes: WP_068407746.1

11. Acetyl-CoA C-acyltransferase (hexanoyl-CoA) (r), EC 2.3.1.9
   Acetyl-CoA + Hexanoyl-CoA (n-C6:0CoA) <=> 3-Oxooctanoyl-CoA + CoA  (cytosol)
   Genes: WP_068395658.1 or WP_068405806.1

12. 3-hydroxyacyl-CoA dehydrogenase (3-oxooctanoyl-CoA), EC 1.1.1.35
   3-Oxooctanoyl-CoA + H+ + NADH <=> (S)-3-Hydroxyoctanoyl-CoA + NAD+  (cytosol)
   Genes: WP_068399146.1 or WP_068405803.1

13. 3-hydroxyacyl-CoA dehydratase (3-hydroxyoctanoyl-CoA), EC 4.2.1.74
   (S)-3-Hydroxyoctanoyl-CoA <=> H2O + Trans-Oct-2-enoyl-CoA  (cytosol)
   Genes: WP_068404112.1 or WP_068404831.1

14. Acyl-CoA dehydrogenase (octanoyl-CoA), EC 1.3.99.3
   FAD + Octanoyl-CoA (n-C8:0CoA) <=> FADH2 + Trans-Oct-2-enoyl-CoA  (cytosol)
   Genes: WP_068407746.1

15. Acetyl-CoA C-acyltransferase (octanoyl-CoA) (r), EC 2.3.1.9
   Acetyl-CoA + Octanoyl-CoA (n-C8:0CoA) <=> 3-Oxodecanoyl-CoA + CoA  (cytosol)
   Genes: WP_068395658.1 or WP_068405806.1

16. 3-hydroxyacyl-CoA dehydrogenase (3-oxodecanoyl-CoA), EC 1.1.1.35
   3-Oxodecanoyl-CoA + H+ + NADH <=> (S)-3-Hydroxydecanoyl-CoA + NAD+  (cytosol)
   Genes: WP_068399146.1 or WP_068405803.1

17. 3-hydroxyacyl-CoA dehydratase (3-hydroxydecanoyl-CoA), EC 4.2.1.74
   (S)-3-Hydroxydecanoyl-CoA <=> Trans-Dec-2-enoyl-CoA + H2O  (cytosol)
   Genes: WP_068404112.1 or WP_068404831.1

18. Acyl-CoA dehydrogenase (decanoyl-CoA), EC 1.3.99.3
   Decanoyl-CoA (n-C10:0CoA) + FAD <=> Trans-Dec-2-enoyl-CoA + FADH2  (cytosol)
   Genes: WP_068407746.1

19. Acetyl-CoA C-acyltransferase (dodecanoyl-CoA) (r), EC 2.3.1.9
   Acetyl-CoA + Dodecanoyl-CoA (n-C12:0CoA) <=> 3-Oxotetradecanoyl-CoA + CoA  (cytosol)
   Genes: WP_068395658.1 or WP_068405806.1

20. 3-hydroxyacyl-CoA dehydrogenase (3-oxotetradecanoyl-CoA), EC 1.1.1.35
   3-Oxotetradecanoyl-CoA + H+ + NADH <=> (S)-3-Hydroxytetradecanoyl-CoA + NAD+  (cytosol)
   Genes: WP_068399146.1 or WP_068405803.1

21. 3-hydroxyacyl-CoA dehydratase (3-hydroxytetradecanoyl-CoA), EC 4.2.1.74
   (S)-3-Hydroxytetradecanoyl-CoA <=> H2O + Trans-Tetradec-2-enoyl-CoA  (cytosol)
   Genes: WP_068404112.1 or WP_068404831.1

22. Acyl-CoA dehydrogenase (tetradecanoyl-CoA), EC 1.3.99.3
   FAD + Tetradecanoyl-CoA (n-C14:0CoA) <=> FADH2 + Trans-Tetradec-2-enoyl-CoA  (cytosol)
   Genes: WP_068407746.1

23. 3-cis-2-trans-enoyl-CoA isomerase, EC 5.3.3.8
   Tetradecenoyl-CoA (n-C14:1CoA) <=> Trans-Tetradec-2-enoyl-CoA  (cytosol)
   Genes: WP_068404112.1 or WP_068404831.1

24. Acetyl-CoA C-acyltransferase (tetradecanoyl-CoA) (r), EC 2.3.1.9
   Acetyl-CoA + Tetradecanoyl-CoA (n-C14:0CoA) <=> 3-Oxohexadecanoyl-CoA + CoA  (cytosol)
   Genes: WP_068395658.1 or WP_068405806.1

25. 3-hydroxyacyl-CoA dehydrogenase (3-oxohexadecanoyl-CoA), EC 1.1.1.35
   3-Oxohexadecanoyl-CoA + H+ + NADH <=> (S)-3-Hydroxyhexadecanoyl-CoA + NAD+  (cytosol)
   Genes: WP_068399146.1 or WP_068405803.1

26. 3-hydroxyacyl-CoA dehydratase (3-hydroxyhexadecanoyl-CoA), EC 4.2.1.74
   (S)-3-Hydroxyhexadecanoyl-CoA <=> H2O + Trans-Hexadec-2-enoyl-CoA  (cytosol)
   Genes: WP_068404112.1 or WP_068404831.1

27. Acyl-CoA dehydrogenase (hexadecanoyl-CoA), EC 1.3.99.3
   FAD + Palmitoyl-CoA (n-C16:0CoA) <=> FADH2 + Trans-Hexadec-2-enoyl-CoA  (cytosol)
   Genes: WP_068407746.1

28. 3-cis-2-trans-enoyl-CoA isomerase, EC 5.3.3.8
   Hexadecenoyl-CoA (n-C16:1CoA) <=> Trans-Hexadec-2-enoyl-CoA  (cytosol)
   Genes: WP_068404112.1 or WP_068404831.1

29. Acetyl-CoA acyltransferase (hexadecanoyl-CoA), (r)
   3-Oxooctadecanoyl-CoA + CoA <=> Acetyl-CoA + Palmitoyl-CoA (n-C16:0CoA)  (cytosol)
   Genes: WP_068395658.1

30. Acetyl-CoA carboxylase, EC 6.4.1.2
   Acetyl-CoA + ATP + Bicarbonate => ADP + H+ + Malonyl-CoA + Phosphate  (cytosol)
   Genes: WP_068403459.1 and WP_068405194.1

31. Malonyl-CoA-ACP transacylase, EC 2.3.1.86
   Acyl carrier protein + Malonyl-CoA <=> CoA + Malonyl-[acyl-carrier protein]  (cytosol)
   Genes: WP_068405034.1

32. Beta-ketoacyl-ACP synthase, EC 2.3.1.86
   Acetyl-ACP + H+ + Malonyl-[acyl-carrier protein] => Acyl carrier protein + Acetoacetyl-ACP + CO2  (cytosol)
   Genes: WP_068401343.1 or WP_068404669.1 or WP_068404926.1 or WP_068405465.1 or WP_068405612.1 or (WP_068404669.1 and WP_068404926.1)

33. Acetyl-CoA ACP transacylase, EC 2.3.1.86
   Acyl carrier protein + Acetyl-CoA <=> Acetyl-ACP + CoA  (cytosol)
   Genes: WP_068401343.1 or WP_068404669.1 or WP_068404926.1 or WP_068405465.1 or WP_068405612.1

34. Beta-ketoacyl-ACP synthase (2), EC 2.3.1.180
   Acetyl-CoA + H+ + Malonyl-[acyl-carrier protein] => Acetoacetyl-ACP + CO2 + CoA  (cytosol)
   Genes: WP_068404926.1 or WP_068405465.1 or WP_068405612.1 or (WP_068404669.1 and WP_068404926.1)

35. 3-hydroxy-myristoyl-ACP synthesis
   Dodecanoyl-ACP (n-C12:0ACP) + 2 H+ + Malonyl-[acyl-carrier protein] + NADPH => (R)-3-Hydroxytetradecanoyl-[acyl-carrier protein] + Acyl carrier protein + CO2 + NADP+  (cytosol)
   Genes: (WP_068401343.1 and WP_068402412.1) or (WP_068402412.1 and WP_068404926.1) or (WP_068396479.1 and WP_068404669.1 and WP_068404926.1) or (WP_068396666.1 and WP_068404669.1 and WP_068404926.1) or (WP_068403398.1 and WP_068404669.1 and WP_068404926.1)

36. Malonyl-ACP decarboxylase, EC 4.1.1.87
   H+ + Malonyl-[acyl-carrier protein] => Acetyl-ACP + CO2  (cytosol)
   Genes: WP_068401343.1 or WP_068404926.1 or WP_068405465.1 or WP_068405612.1

37. Acyl-CoA dehydrogenase (dodecanoyl-CoA), EC 1.3.99.3
   Dodecanoyl-CoA (n-C12:0CoA) + FAD => Trans-Dodec-2-enoyl-CoA + FADH2  (cytosol)
   Genes: WP_068407746.1

38. 3-hydroxyacyl-CoA dehydratase (3-hydroxydodecanoyl-CoA), EC 4.2.1.74
   (S)-3-Hydroxydodecanoyl-CoA <=> Trans-Dodec-2-enoyl-CoA + H2O  (cytosol)
   Genes: WP_068404112.1 or WP_068404831.1

39. Acyl-CoA dehydrogenase (octadecanoyl-CoA)
   FAD + Stearoyl-CoA (n-C18:0CoA) <=> FADH2 + Trans-Octadec-2-enoyl-CoA  (cytosol)
   Genes: WP_068407746.1

40. 3-cis-2-trans-enoyl-CoA isomerase, EC 5.3.3.8
   Octadecenoyl-CoA (n-C18:1CoA) <=> Trans-Octadec-2-enoyl-CoA  (cytosol)
   Genes: WP_068404112.1 or WP_068404831.1

41. 3-hydroxyacyl-CoA dehydratase (3-hydroxyoctadecanoyl-CoA), EC 4.2.1.134
   (S)-3-Hydroxyoctadecanoyl-CoA <=> H2O + Trans-Octadec-2-enoyl-CoA  (cytosol)
   Genes: WP_068404112.1 or WP_068404831.1

42. 3-hydroxyacyl-CoA dehydrogenase (3-oxododecanoyl-CoA), EC 1.1.1.35
   3-Oxododecanoyl-CoA + H+ + NADH <=> (S)-3-Hydroxydodecanoyl-CoA + NAD+  (cytosol)
   Genes: WP_068399146.1 or WP_068405803.1

43. 3-hydroxyacyl-CoA dehydrogenase (3-oxooctadecanoyl-CoA), peroxisomal, EC 1.1.1.35
   3-Oxooctadecanoyl-CoA + H+ + NADH <=> (S)-3-Hydroxyoctadecanoyl-CoA + NAD+  (cytosol)
   Genes: WP_068399146.1